One subsystem of EMBL GEMs Muricauda antarctica CGMCC 1 12174, a genome-scale metabolic model of Muricauda antarctica CGMCC 1 12174: 3 reactions and 3 genes.
The model file names no subsystems; reactions are grouped by the subsystem or pathway that their identifiers have in BiGG, VMH, KEGG or MetaCyc, so a group may be only a fragment of its pathway.

- Coenzyme A + H2O => 2 H+ + Pantetheine 4'-phosphate + Adenosine 3',5'-bisphosphate in the cytosol. Acyl Carrier Protein Synthase (EC 3.6.1.-), encoded by WP_072882924.1.
- 2 S-Adenosyl-L-methionine + Coproporphyrinogen III + 2 Nicotinamide adenine dinucleotide phosphate - reduced + 2 Ferredoxin (oxidized form 4:2) => 2 CO2 + 2 5'-Deoxyadenosine + 2 H+ + 2 L-Methionine + 2 Nicotinamide adenine dinucleotide phosphate + Protoporphyrinogen IX + 2 Ferredoxin (reduced form 4:2) in the cytosol. Oxygen Independent coproporphyrinogen-III oxidase, encoded by WP_072878031.1.
- D-4'-Phosphopantothenate + CTP + L-Cysteine => N-((R)-4-Phosphopantothenoyl)-L-cysteine + CDP + H+ + Phosphate in the cytosol. Phosphopantothenate-cysteine ligase (EC 6.3.2.5), encoded by WP_072882612.1.

Subsystem: Vitamins and Cofactor Biosynthesis